Organism: Arabidopsis thaliana
Source: MapMan bin assignment (PLAZA 5.0)

Regulator protein (3):
- AT3G56480 (myosin heavy chain-like protein)
- AT2G40820 (stomatal closure actin-binding-like protein)
- SCAB1 (plectin-like protein)

Regulator protein (1):
- CAP1 (cyclase associated protein 1)

Regulator protein (1):
AT1G58070

MapMan bin: Cytoskeleton organisation > microfilament network > actin organisation
Identifier: 20.2.3
Parent bin: Cytoskeleton organisation > microfilament network
Child terms with annotated genes: Cytoskeleton organisation > microfilament network > actin organisation > regulator protein (SCAB) (3); Cytoskeleton organisation > microfilament network > actin organisation > regulator protein (CAP1) (1); Cytoskeleton organisation > microfilament network > actin organisation > regulator protein (WALLIN) (1)
